One subsystem of KBase model GCF_000737515.1, a genome-scale metabolic model of Hymenobacter sp. APR13: 45 reactions and 36 genes.
The model file names no subsystems; reactions are grouped by the subsystem or pathway that their identifiers have in BiGG, VMH, KEGG or MetaCyc, so a group may be only a fragment of its pathway.

- ATP + CMP + H+ ⇌ ADP + CDP in the cytosol. ATP:CMP phosphotransferase (EC 2.7.4.14, 2.7.4.25), encoded by N008_RS04675.
- CDP + trdrd → H2O + dCDP + trdox in the cytosol. 2'-Deoxycytidine diphosphate:oxidized-thioredoxin 2'-oxidoreductase (EC 1.17.4.1), encoded by N008_RS08835 or N008_RS08820.
- ATP + dCDP ⇌ ADP + dCTP in the cytosol. ATP:dCDP phosphotransferase (EC 2.7.4.6), encoded by N008_RS05285.
- H2O + H+ + dCTP → NH3 + dUTP in the cytosol. dCTP aminohydrolase (EC 3.5.4.13), encoded by N008_RS00375.
- ATP + dUDP ⇌ ADP + dUTP in the cytosol. ATP:dUDP phosphotransferase (EC 2.7.4.6), encoded by N008_RS05285.
- H2O + dUTP → PPi + 2 H+ + dUMP in the cytosol. dUTP nucleotidohydrolase (EC 3.6.1.19, 3.6.1.23), encoded by N008_RS05735.
- ATP + Deoxyuridine ⇌ ADP + H+ + dUMP in the cytosol. ATP:deoxyuridine 5'-phosphotransferase (EC 2.7.1.21), encoded by N008_RS05325.
- H2O + dUMP → Phosphate + Deoxyuridine in the cytosol. 2'-Deoxyuridine 5'-monophosphate phosphohydrolase (EC 3.1.3.5), encoded by (N008_RS01810 and N008_RS12835 and N008_RS12840) or N008_RS18590.
- Phosphate + Deoxyuridine ⇌ Uracil + deoxyribose-1-phosphate in the cytosol. deoxyuridine:orthophosphate 2-deoxy-D-ribosyltransferase (EC 2.4.2.1, 2.4.2.23, 2.4.2.3), encoded by N008_RS02700 and N008_RS00765.
- Uracil + ribose-5-phosphate → H2O + Pseudouridine 5'-phosphate in the cytosol. uracil hydro-lyase (adding D-ribose 5-phosphate;pseudouridine-5'-phosphate-forming) (EC 3.2.-.-, 4.2.1.70), encoded by (N008_RS13370 and N008_RS07650 and N008_RS09905) or N008_RS06045.
- Uracil + PRPP → PPi + H+ + UMP in the cytosol. UMP:diphosphate phospho-alpha-D-ribosyltransferase (EC 2.4.2.9), encoded by N008_RS10675.
- H2O + UMP → Phosphate + Uridine in the cytosol. Uridine 5'-monophosphate phosphohydrolase (EC 3.1.3.5), encoded by N008_RS12835 and N008_RS12840 and N008_RS01810.
- GTP + Uridine ⇌ GDP + H+ + UMP in the cytosol. GTP:uridine 5'-phosphotransferase (EC 2.7.1.48), encoded by N008_RS11895.
- ATP + Uridine ⇌ ADP + H+ + UMP in the cytosol. ATP:uridine 5'-phosphotransferase (EC 2.7.1.48), encoded by N008_RS11895.
- ITP + Uridine ⇌ H+ + IDP + UMP in the cytosol. ITP:uridine 5'-phosphotransferase (EC 2.7.1.48), encoded by N008_RS11895.
- ITP + Cytidine ⇌ CMP + H+ + IDP in the cytosol. ITP:cytidine 5'-phosphotransferase (EC 2.7.1.48), encoded by N008_RS04675.
- ATP + H+ + UMP → ADP + UDP in the cytosol. ATP:UMP phosphotransferase (EC 2.7.4.14, 2.7.4.22, 2.7.4.4), no gene assigned.
- 5-10-Methylenetetrahydrofolate + dUMP → dTMP + Dihydrofolate in the cytosol. 5,10-Methylenetetrahydrofolate:dUMP C-methyltransferase (EC 2.1.1.45), encoded by N008_RS16970.
- H2O + dTMP → Phosphate + Thymidine in the cytosol. Thymidylate 5'-phosphohydrolase (EC 3.1.3.35, 3.1.3.5), encoded by N008_RS12835 and N008_RS12840 and N008_RS01810.
- ATP + Thymidine ⇌ ADP + H+ + dTMP in the cytosol. ATP:thymidine 5'-phosphotransferase (EC 2.7.1.21), encoded by N008_RS05325.
- ATP + H+ + dTMP → ADP + dTDP in the cytosol. ATP:dTMP phosphotransferase (EC 2.7.4.12, 2.7.4.13, 2.7.4.9), no gene assigned.
- ATP + dTDP ⇌ ADP + TTP in the cytosol. ATP:dTDP phosphotransferase (EC 2.7.4.6), encoded by N008_RS05285.
- ATP + H+ + dCMP ⇌ ADP + dCDP in the cytosol. ATP:dCMP phosphotransferase (EC 2.7.4.14, 2.7.4.25), encoded by N008_RS04675.
- NADPH + H+ + trdox ⇌ NADP + trdrd in the cytosol. NADPH:oxidized-thioredoxin oxidoreductase (EC 1.6.4.5, 1.8.1.9), encoded by N008_RS12180 and N008_RS08330 and N008_RS06775 and N008_RS17970 and N008_RS09110.
- UDP + trdrd → H2O + dUDP + trdox in the cytosol. 2'-Deoxyuridine 5'-diphosphate:oxidized-thioredoxin 2'-oxidoreductase (EC 1.17.4.1), encoded by N008_RS08835 or N008_RS08820.
- ATP + CDP ⇌ ADP + CTP in the cytosol. ATP:CDP phosphotransferase (EC 2.7.4.6), encoded by N008_RS05285.
- ATP + NH3 + UTP ⇌ ADP + Phosphate + CTP + 2 H+ in the cytosol. UTP:ammonia ligase(ADP-forming) (EC 6.3.4.2), encoded by N008_RS13545.
- H2O + CTP + H+ → NH3 + UTP in the cytosol. CTP aminohydrolase (EC 3.5.4.13), encoded by N008_RS00375.
- H2O + ATP + L-Glutamine + UTP → ADP + Phosphate + L-Glutamate + CTP + 2 H+ in the cytosol. UTP:L-glutamine amido-ligase (ADP-forming) (EC 6.3.4.2), encoded by N008_RS13545.
- UTP + Cytidine ⇌ UDP + CMP + H+ in the cytosol. UTP:cytidine 5'-phosphotransferase (EC 2.7.1.48), encoded by N008_RS11895.
- ATP + UDP ⇌ ADP + UTP in the cytosol. ATP:UDP phosphotransferase (EC 2.7.4.6), encoded by N008_RS05285.
- H2O + dCMP → Phosphate + Deoxycytidine in the cytosol. 2'-Deoxycytidine 5'-monophosphate phosphohydrolase (EC 3.1.3.-, 3.1.3.5), encoded by N008_RS01810 and N008_RS12835 and N008_RS12840.
- H2O + H+ + Deoxycytidine → NH3 + Deoxyuridine in the cytosol. Deoxycytidine aminohydrolase (EC 3.5.4.14, 3.5.4.5), encoded by N008_RS18840.
- H2O + H+ + Cytosine → NH3 + Uracil in the cytosol. Cytosine aminohydrolase (EC 3.5.4.1), encoded by N008_RS16050.
- PRPP + Orotate → PPi + H+ + Orotidylic acid in the cytosol. Orotidine-5'-phosphate:diphosphate phospho-alpha-D-ribosyl-transferase (EC 2.4.2.10), encoded by N008_RS10080.
- H+ + Orotidylic acid → CO2 + UMP in the cytosol. orotidine-5'-phosphate carboxy-lyase (UMP-forming) (EC 4.1.1.23), encoded by N008_RS10075.
- H2O + S-Dihydroorotate ⇌ H+ + N-Carbamoyl-L-aspartate in the cytosol. (S)-Dihydroorotate amidohydrolase (EC 3.5.2.3), encoded by N008_RS13605 and N008_RS02770.
- H2O + CMP → Phosphate + Cytidine in the cytosol. Cytidine-5'-monophosphate phosphohydrolase (EC 3.1.3.5, 3.1.3.91), encoded by N008_RS12835 and N008_RS12840 and N008_RS01810.
- GTP + Cytidine ⇌ GDP + CMP + H+ in the cytosol. GTP:cytidine 5'-phosphotransferase (EC 2.7.1.-, 2.7.1.48), encoded by N008_RS11895.
- ATP + Cytidine ⇌ ADP + CMP + H+ in the cytosol. ATP:cytidine 5'-phosphotransferase (EC 2.7.1.-, 2.7.1.213, 2.7.1.48), encoded by N008_RS11895.
- H2O + H+ + Cytidine → NH3 + Uridine in the cytosol. Cytidine aminohydrolase (EC 3.5.4.5), encoded by N008_RS18840.
- H2O + H+ + 5-Methylcytosine → NH3 + Thymine in the cytosol. 5-Methylcytosine aminohydrolase (EC 3.5.4.1), encoded by N008_RS16050.
- H2O + UppppU → UTP + H+ + UMP in the cytosol. P1,P4-bis(5'-uridyl)-tetraphosphate uridylohydrolase (EC 3.6.1.17), encoded by N008_RS14595.
- H2O + 2 ATP + L-Glutamine + H2CO3 → 2 ADP + Phosphate + L-Glutamate + 2 H+ + Carbamoylphosphate in the cytosol. hydrogen-carbonate:L-glutamine amido-ligase (ADP-forming, carbamate-phosphorylating) (EC 6.3.5.5), encoded by N008_RS02750 and N008_RS02745.
- L-Aspartate + Carbamoylphosphate → Phosphate + H+ + N-Carbamoyl-L-aspartate in the cytosol. Carbamoyl-phosphate:L-aspartate carbamoyltransferase (EC 2.1.3.2), encoded by N008_RS02775.

Genes: N008_RS04675, N008_RS05285, N008_RS01810, N008_RS12835, N008_RS12840, N008_RS10075, N008_RS16050, N008_RS10080, N008_RS13605, N008_RS02770, N008_RS11895, N008_RS05325, N008_RS13370, N008_RS07650, N008_RS09905, N008_RS06045, N008_RS10675, N008_RS13545, N008_RS02775, N008_RS14595, N008_RS00375, N008_RS02750, N008_RS02745, N008_RS18840, N008_RS08835, N008_RS08820, N008_RS18590, N008_RS02700, N008_RS00765, N008_RS05735, N008_RS12180, N008_RS08330, N008_RS06775, N008_RS17970, N008_RS09110, N008_RS16970

Subsystem: Pyrimidine metabolism